DNA damage response > base excision repair (BER) > flap structure-specific endonuclease (FEN1)
Quercus lobata, MapMan bin assignment (PLAZA 5.0)

Identifier: 14.5.8
Parent bin: DNA damage response > base excision repair (BER)

Genes assigned to this bin (1):
- QL03p011251
